Organism: Bradyrhizobium centrolobii. Proteins placed by automatic annotation (unreviewed entries).

Sub-pathway: 3,4-dihydroxybenzoate from 3-dehydroquinate
Step 2 of 2: 3-dehydroshikimate dehydratase (EC 4.2.1.118). Genes: AYJ54_13150 (A0A176YS91)
  3-dehydroshikimate = 3,4-dihydroxybenzoate + H2O [RHEA:24848]

Pathway: 3,4-dihydroxybenzoate biosynthesis (aromatic compound metabolism) in Bradyrhizobium centrolobii.
